A KEGG organism pathway
Organism: Streptomyces spongiicola (Prokaryotes > Bacteria > Actinomycetota > Streptomyces)
Projected from a reference pathway through KEGG orthologs, so not all of it need apply to this organism.

Reaction sequence 1:
1. D-Fructose 6-phosphate => D-Glucosamine 6-phosphate. L-Glutamine + D-Fructose 6-phosphate <=> L-Glutamate + D-Glucosamine 6-phosphate (R00768, EC 2.6.1.16). Catalysed by glutamine---fructose-6-phosphate transaminase (isomerizing): glmS (DDQ41_07490), glmS (DDQ41_19160).
2. D-Glucosamine 6-phosphate <=> alpha-D-Glucosamine 1-phosphate. alpha-D-Glucosamine 1-phosphate <=> D-Glucosamine 6-phosphate (R02060, EC 5.4.2.10). Catalysed by phosphoglucosamine mutase: DDQ41_19105.
3. alpha-D-Glucosamine 1-phosphate => N-Acetyl-alpha-D-glucosamine 1-phosphate. Acetyl-CoA + alpha-D-Glucosamine 1-phosphate <=> CoA + N-Acetyl-alpha-D-glucosamine 1-phosphate (R05332, EC 2.3.1.157). Catalysed by bifunctional UDP-N-acetylglucosamine pyrophosphorylase / glucosamine-1-phosphate N-acetyltransferase: glmU (DDQ41_11585).
4. N-Acetyl-alpha-D-glucosamine 1-phosphate => UDP-N-acetyl-alpha-D-glucosamine. UTP + N-Acetyl-alpha-D-glucosamine 1-phosphate <=> Diphosphate + UDP-N-acetyl-alpha-D-glucosamine (R00416, EC 2.7.7.23). Catalysed by bifunctional UDP-N-acetylglucosamine pyrophosphorylase / glucosamine-1-phosphate N-acetyltransferase: glmU.
5. UDP-N-acetyl-alpha-D-glucosamine => UDP-N-acetyl-3-(1-carboxyvinyl)-D-glucosamine. Phosphoenolpyruvate + UDP-N-acetyl-alpha-D-glucosamine <=> UDP-N-acetyl-3-(1-carboxyvinyl)-D-glucosamine + Orthophosphate (R00660, EC 2.5.1.7). Catalysed by UDP-N-acetylglucosamine 1-carboxyvinyltransferase: murA (DDQ41_08270), DDQ41_25930.
6. UDP-N-acetyl-3-(1-carboxyvinyl)-D-glucosamine => UDP-N-acetylmuramate. UDP-N-acetylmuramate + NAD+ <=> UDP-N-acetyl-3-(1-carboxyvinyl)-D-glucosamine + NADH + H+ (R03191, EC 1.3.1.98). Catalysed by UDP-N-acetylmuramate dehydrogenase: DDQ41_18755. Alternatively: UDP-N-acetylmuramate + NADP+ <=> UDP-N-acetyl-3-(1-carboxyvinyl)-D-glucosamine + NADPH + H+ (R03192, EC 1.3.1.98). Catalysed by UDP-N-acetylmuramate dehydrogenase: DDQ41_18755.

Reaction sequence 2:
1. alpha-D-Glucose => alpha-D-Glucose 6-phosphate. ATP + alpha-D-Glucose <=> ADP + alpha-D-Glucose 6-phosphate (R01786, EC 2.7.1.2). Catalysed by glucokinase: DDQ41_03320, DDQ41_10100, DDQ41_13905, DDQ41_23490. Alternatively: Polyphosphate + alpha-D-Glucose <=> Polyphosphate + alpha-D-Glucose 6-phosphate (R02189, EC 2.7.1.63). Catalysed by polyphosphate glucokinase: DDQ41_22360.
2. alpha-D-Glucose 6-phosphate <=> D-Glucose 1-phosphate. D-Glucose 1-phosphate <=> alpha-D-Glucose 6-phosphate (R00959, EC 5.4.2.2). Catalysed by phosphoglucomutase: DDQ41_00925.
3. D-Glucose 1-phosphate <=> UDP-glucose. UTP + D-Glucose 1-phosphate <=> Diphosphate + UDP-glucose (R00289, EC 2.7.7.9). Catalysed by UTP--glucose-1-phosphate uridylyltransferase: galU (DDQ41_12005).

Reaction sequence 3:
1. D-Fructose 6-phosphate <=> D-Mannose 6-phosphate. D-Mannose 6-phosphate <=> D-Fructose 6-phosphate (R00772, EC 5.3.1.8). Catalysed by mannose-6-phosphate isomerase: manA (DDQ41_08655).
2. D-Mannose 6-phosphate <=> D-Mannose 1-phosphate (R01818, EC 5.4.2.8). Catalysed by phosphomannomutase: DDQ41_08670, DDQ41_21790; mannose-1-phosphate guanylyltransferase / phosphomannomutase: DDQ41_11020.
3. D-Mannose 1-phosphate <=> GDP-mannose. GTP + D-Mannose 1-phosphate <=> Diphosphate + GDP-mannose (R00885, EC 2.7.7.13). Catalysed by mannose-1-phosphate guanylyltransferase: DDQ41_08720; mannose-1-phosphate guanylyltransferase / phosphomannomutase: DDQ41_11020.

Reaction sequence 4:
1. alpha-D-Galactose => alpha-D-Galactose 1-phosphate. ATP + alpha-D-Galactose <=> ADP + alpha-D-Galactose 1-phosphate (R01092, EC 2.7.1.6). Catalysed by galactokinase: galK (DDQ41_27940).
2. alpha-D-Galactose 1-phosphate <=> UDP-alpha-D-galactose. UDP-glucose + alpha-D-Galactose 1-phosphate <=> D-Glucose 1-phosphate + UDP-alpha-D-galactose (R00955, EC 2.7.7.12). Catalysed by UDPglucose--hexose-1-phosphate uridylyltransferase: galT (DDQ41_27945).

Further reactions:
- UDP-glucose => UDP-glucuronate. UDP-glucose + H2O + 2 NAD+ <=> UDP-glucuronate + 2 NADH + 2 H+ (R00286, EC 1.1.1.22). Catalysed by UDPglucose 6-dehydrogenase: DDQ41_08800.
- UDP-glucose <=> UDP-alpha-D-galactose (R00291, EC 5.1.3.2). Catalysed by UDP-glucose 4-epimerase: DDQ41_04385, galE (DDQ41_06615), galE (DDQ41_11660), DDQ41_18200, galE (DDQ41_28460).
- D-Glucosamine 6-phosphate => D-Fructose 6-phosphate. D-Glucosamine 6-phosphate + H2O <=> D-Fructose 6-phosphate + Ammonia (R00765, EC 3.5.99.6). Catalysed by glucosamine-6-phosphate deaminase: nagB (DDQ41_23190).
- UDP-N-acetyl-alpha-D-glucosamine <=> UDP-N-acetyl-D-galactosamine (R00418, EC 5.1.3.7). Catalysed by UDP-N-acetylglucosamine/UDP-N-acetyl-alpha-D-glucosaminouronate 4-epimerase: DDQ41_04385.
- UDP-N-acetyl-alpha-D-glucosamine <=> UDP-N-acetyl-D-mannosamine (R00420, EC 5.1.3.14). Catalysed by UDP-N-acetylglucosamine 2-epimerase (non-hydrolysing): DDQ41_06600.
- Chitin => N-Acetyl-D-glucosamine. Chitin + H2O <=> N-Acetyl-D-glucosamine + Chitin (R01206, EC 3.2.1.14). Catalysed by chitinase: DDQ41_19945.
- N-Acetyl-D-glucosamine 6-phosphate => D-Glucosamine 6-phosphate. N-Acetyl-D-glucosamine 6-phosphate + H2O <=> D-Glucosamine 6-phosphate + Acetate (R02059, EC 3.5.1.25). Catalysed by N-acetylglucosamine-6-phosphate deacetylase: nagA (DDQ41_13910).
- N-Acetyl-D-glucosamine => N-Acetyl-D-glucosamine 6-phosphate. Protein N(pi)-phospho-L-histidine + N-Acetyl-D-glucosamine <=> Protein histidine + N-Acetyl-D-glucosamine 6-phosphate (R05199, EC 2.7.1.193). Catalysed by sugar PTS system EIIA component: DDQ41_11045; N-acetylglucosamine PTS system EIICBA or EIICB component: DDQ41_07930.
- Chitosan => D-Glucosaminide. Chitosan + H2O <=> D-Glucosaminide + Chitosan (R02833, EC 3.2.1.132). Catalysed by chitosanase: DDQ41_28305.
- Chitin => Chitobiose. Chitin + H2O <=> Chitobiose + Chitin (R02334, EC 3.2.1.14). Catalysed by chitinase: DDQ41_19945.
- Chitobiose => N-Acetyl-D-glucosamine. Chitobiose + H2O <=> 2 N-Acetyl-D-glucosamine (R00022, EC 3.2.1.52). Catalysed by beta-N-acetylhexosaminidase: DDQ41_07130, DDQ41_23180; hexosaminidase: DDQ41_21530.
- N-Acetylmuramic acid 6-phosphate <=> N-Acetyl-D-glucosamine 6-phosphate. (R)-Lactate + N-Acetyl-D-glucosamine 6-phosphate <=> N-Acetylmuramic acid 6-phosphate + H2O (R08555, EC 4.2.1.126). Catalysed by N-acetylmuramic acid 6-phosphate etherase: murQ (DDQ41_13820).
- N-Acetylmuramate => N-Acetylmuramic acid 6-phosphate. N-Acetylmuramate + Protein N(pi)-phospho-L-histidine <=> N-Acetylmuramic acid 6-phosphate + Protein histidine (R08559, EC 2.7.1.192). Catalysed by sugar PTS system EIIA component: DDQ41_11045.
- alpha-D-Glucose 6-phosphate <=> beta-D-Fructose 6-phosphate (R02740, EC 5.3.1.9). Catalysed by glucose-6-phosphate isomerase: DDQ41_02320.
- alpha-D-Glucose 6-phosphate <=> D-Fructose 6-phosphate (R13199, EC 5.3.1.9). Catalysed by glucose-6-phosphate isomerase: DDQ41_02320.
- D-Fructose => D-Fructose 6-phosphate. ATP + D-Fructose <=> ADP + D-Fructose 6-phosphate (R00760, EC 2.7.1.4). Catalysed by fructokinase: DDQ41_02385.
- D-Glucose => alpha-D-Glucose 6-phosphate. Protein N(pi)-phospho-L-histidine + D-Glucose <=> Protein histidine + alpha-D-Glucose 6-phosphate (R02738, EC 2.7.1.199). Catalysed by sugar PTS system EIIA component: DDQ41_11045.

Other genes on the map:
- DDQ41_21630: N-acetylneuraminate synthase [K01654; EC 2.5.1.56]
- DDQ41_04380: nucleotide sugar dehydrogenase [K13015; EC 1.1.1.136]
- DDQ41_19300: nucleotide sugar dehydrogenase [K13015; EC 1.1.1.136]
- DDQ41_06590: N-acetyltransferase [K13018; EC 2.3.1.201]

Name of this pathway: Amino sugar and nucleotide sugar metabolism - Streptomyces spongiicola
KEGG pathway sspo00520
Class: Metabolism > Glycan biosynthesis and metabolism

Modules complete in this genome:
- UDP-Glc biosynthesis, Glc => UDP-Glc (M00549)
- UDP-Gal biosynthesis, Gal => UDP-Gal (M00554)
- UDP-GlcNAc biosynthesis, prokaryotes, Fru-6P => UDP-GlcNAc (M00909)
- UDP-MurNAc biosynthesis, Fru-6P => UDP-MurNAc (M00995)
- GDP-Man biosynthesis, Fru-6P => GDP-Man (M01000)
